EMBL GEMs Kibdelosporangium aridum DSM 43828: Alternate Carbon Metabolism
Organism: Kibdelosporangium aridum DSM 43828
122 reactions and 151 genes.
The model file names no subsystems; reactions are grouped by the subsystem or pathway that their identifiers have in BiGG, VMH, KEGG or MetaCyc, so a group may be only a fragment of its pathway.

- (S)-Propane-1,2-diol [extracellular space] <=> (S)-Propane-1,2-diol [cytosol]. S-Propane-1,2-diol facilitated transport, encoded by WP_033384403.1.
- H+ + L-Lactaldehyde + NADH <=> (S)-Propane-1,2-diol + NAD+ in the cytosol. Lacaldehyde reductase (S-propane-1,2-diol forming) (EC 1.1.1.77), encoded by WP_084424901.1.
- H2O + 2-Hydroxyhepta-2-4-dienedioate => 2,4-Dihydroxyhept-2-enedioate in the cytosol. 2hh24dd hydratase, encoded by WP_033381463.1 or WP_084430028.1.
- 2,4-Dihydroxyhept-2-enedioate => Pyruvate + Succinic semialdehyde in the cytosol. 2,4-dihydroxyhept-2-ene-1,7-dioic acid aldolase (EC 4.1.2.52), no gene assigned.
- 2-Dehydro-3-deoxy-D-galactonate 6-phosphate <=> Glyceraldehyde 3-phosphate + Pyruvate in the cytosol. 2-dehydro-3-deoxy-6-phosphogalactonate aldolase (EC 4.1.2.55), no gene assigned.
- D-Tagatose 1,6-biphosphate <=> Dihydroxyacetone phosphate + Glyceraldehyde 3-phosphate in the cytosol. Tagatose-bisphosphate aldolase (EC 4.1.2.40), no gene assigned.
- L-Fuculose 1-phosphate <=> Dihydroxyacetone phosphate + L-Lactaldehyde in the cytosol. L-fuculose 1-phosphate aldolase (EC 4.1.2.17), encoded by WP_084428536.1.
- L-Rhamnulose 1-phosphate <=> Dihydroxyacetone phosphate + L-Lactaldehyde in the cytosol. Rhamnulose-1-phosphate aldolase (EC 4.1.2.19), no gene assigned.
- H2O + L-Lactaldehyde + NAD+ => 2 H+ + L-Lactate + NADH in the cytosol. Lactaldehyde dehydrogenase (EC 1.2.1.22), encoded by WP_084425821.1 or WP_084426084.1 or WP_084434116.1.
- Methylisocitrate <=> Pyruvate + Succinate in the cytosol. Methylisocitrate lyase (EC 4.1.3.30), encoded by WP_084428542.1 or WP_084431096.1.
- 3-hydroxycinnamic acid + H+ + NADH + O2 => 2,3-dihydroxicinnamic acid + H2O + NAD+ in the cytosol. 3-hydroxycinnamate hydroxylase (EC 1.14.13.127), encoded by WP_084425523.1.
- 2,3-dihydroxicinnamic acid + O2 => H+ + 2-hydroxy-6-ketononatrienedioate in the cytosol. 2,3-dihydroxycinnamate 1,2-dioxygenase (EC 1.13.11.16), encoded by WP_084431688.1.
- H2O + 2-hydroxy-6-ketononatrienedioate => Fumarate + H+ + 2-Oxopent-4-enoate in the cytosol. 2-hydroxy-6-ketononotrienedioate hydrolase (EC 3.7.1.14), encoded by WP_084428725.1.
- H2O + 2-Oxopent-4-enoate => 4-Hydroxy-2-oxopentanoate in the cytosol. 2-oxopent-4-enoate hydratase (EC 4.2.1.80), encoded by WP_033381463.1 or WP_084434316.1.
- 4-Hydroxy-2-oxopentanoate => Acetaldehyde + Pyruvate in the cytosol. 4-hydroxy-2-oxopentanoate aldolase (EC 4.1.3.39), encoded by WP_084428733.1.
- Acetaldehyde + H2O + NAD+ => Acetate + 2 H+ + NADH in the cytosol. Aldehyde dehydrogenase (acetaldehyde, NAD) (EC 1.2.1.5), encoded by WP_084424268.1 or WP_084425598.1 or WP_084426084.1 or WP_084428685.1 or WP_084431506.1 or WP_084434116.1.
- Acetaldehyde + H2O + NADP+ => Acetate + 2 H+ + NADPH in the cytosol. Aldehyde dehydrogenase (acetaldehyde, NADP) (EC 1.2.1.5), encoded by WP_084434116.1.
- 3-(3-hydroxy-phenyl)propionate + H+ + NADH + O2 => 3-(2,3-Dihydroxyphenyl)propanoate + H2O + NAD+ in the cytosol. 3-(3-hydroxy-phenyl)propionate hydroxylase (EC 1.14.13.127), encoded by WP_084425523.1.
- 3-(2,3-Dihydroxyphenyl)propanoate + O2 => H+ + 2-Hydroxy-6-oxonona-2,4-diene-1,9-dioate in the cytosol. 2,3-dihydroxypheylpropionate 1,2-dioxygenase (EC 1.13.11.16), encoded by WP_084431688.1.
- H2O + 2-Hydroxy-6-oxonona-2,4-diene-1,9-dioate => H+ + 2-Oxopent-4-enoate + Succinate in the cytosol. 2-hydroxy-6-ketonona-2,4-dienedioic acid hydrolase (EC 3.7.1.14), encoded by WP_084428725.1.
- 5-Dehydro-D-gluconate + H+ + NADPH <=> D-Gluconate + NADP+ in the cytosol. 5-dehydro-D-gluconate reductase (EC 1.1.1.69), encoded by WP_084425336.1 or WP_084429366.1.
- ATP + D-Gluconate => 6-Phospho-D-gluconate + ADP + H+ in the cytosol. Gluconokinase (EC 2.7.1.12), encoded by WP_084429769.1.
- Arbutin 6-phosphate + H2O => D-Glucose 6-phosphate + Hydroquinone in the cytosol. Arbutin 6-phosphate glucohydrolase (EC 3.2.1.86), encoded by WP_033388586.1 or WP_084424701.1.
- D-Glucose 1-phosphate <=> D-Glucose 6-phosphate in the cytosol. Phosphoglucomutase (EC 5.4.2.5), encoded by WP_033393955.1 or WP_084424430.1.
- D-Glucose 6-phosphate + UDPglucose => H+ + Alpha,alpha'-Trehalose 6-phosphate + UDP in the cytosol. Alpha,alpha-trehalose-phosphate synthase (UDP-forming) (EC 2.4.1.15), encoded by WP_037272859.1.
- H2O + Alpha,alpha'-Trehalose 6-phosphate => D-Glucose 6-phosphate + D-Glucose in the cytosol. Trehalose-6-phosphate hydrolase (EC 3.2.1.93), encoded by WP_033384959.1.
- D-Glucose <=> D-Fructose in the cytosol. Xylose isomerase (EC 5.3.1.5), encoded by WP_084430294.1.
- ATP + D-Fructose => ADP + D-Fructose 6-phosphate + H+ in the cytosol. Hexokinase (D-fructose:ATP) (EC 2.7.1.4), encoded by WP_084429240.1 or WP_084432521.1.
- D-Mannose 6-phosphate <=> D-Fructose 6-phosphate in the cytosol. Mannose-6-phosphate isomerase (EC 5.3.1.8), encoded by WP_033387988.1 or WP_033389701.1 or WP_033394023.1 or WP_084430479.1.
- H2O + Alpha,alpha'-Trehalose 6-phosphate => Phosphate + Trehalose in the cytosol. Trehalose-phosphatase (EC 3.1.3.12), encoded by WP_084427876.1 or WP_084434730.1 or (WP_084427876.1 and WP_084428173.1).
- Trehalose <=> Maltose in the cytosol. Maltose trehalose isomerase (EC 5.4.99.16), encoded by WP_084430493.1 or WP_084430781.1.
- Maltose + Maltotriose => D-Glucose + Maltotetraose in the cytosol. Amylomaltase (maltotriose) (EC 2.4.1.25), encoded by WP_084432806.1.
- Maltose + Maltotetraose => D-Glucose + Maltopentaose in the cytosol. Amylomaltase (maltotetraose) (EC 2.4.1.25), encoded by WP_084432806.1.
- Maltose + Maltopentaose => D-Glucose + Maltohexaose in the cytosol. Amylomaltase (maltopentaose) (EC 2.4.1.25), encoded by WP_084432806.1.
- Maltose + Maltohexaose => D-Glucose + Maltoheptaose in the cytosol. Amylomaltase (maltohexaose) (EC 2.4.1.25), encoded by WP_084432806.1.
- H2O + Maltoheptaose => D-Glucose + Maltohexaose in the cytosol. Maltodextrin glucosidase (maltoheptaose) (EC 3.2.1.20), encoded by WP_084431244.1.
- H2O + Maltohexaose => D-Glucose + Maltopentaose in the cytosol. Maltodextrin glucosidase (maltohexaose) (EC 3.2.1.20), encoded by WP_084431244.1.
- H2O + Maltopentaose => D-Glucose + Maltotetraose in the cytosol. Maltodextrin glucosidase (maltopentaose) (EC 3.2.1.74), encoded by WP_084431244.1.
- H2O + Maltotetraose => D-Glucose + Maltotriose in the cytosol. Maltodextrin glucosidase (maltotetraose), encoded by WP_084431244.1.
- H2O + Maltotriose => D-Glucose + Maltose in the cytosol. Maltodextrin glucosidase (maltotriose) (EC 3.2.1.20), encoded by WP_084431244.1.
- N-acetylmuramate 6-phosphate + H2O => N-Acetyl-D-glucosamine 6-phosphate + D-Lactate in the cytosol. N-acetylmuramate 6-phosphate hydrolase (EC 4.2.1.126), encoded by WP_033389961.1.
- N-Acetyl-D-glucosamine 6-phosphate + H2O => Acetate + D-Glucosamine 6-phosphate in the cytosol. N-acetylglucosamine-6-phosphate deacetylase (EC 3.5.1.25), encoded by WP_033382294.1 or WP_084429238.1.
- D-Glucosamine 6-phosphate + H2O => D-Fructose 6-phosphate + Ammonium in the cytosol. Glucosamine-6-phosphate deaminase (EC 3.5.99.6), encoded by WP_033386453.1.
- N-Acetyl-D-mannosamine 6-phosphate <=> N-Acetyl-D-glucosamine 6-phosphate in the cytosol. N-acetylmannosamine 6-phosphate epimerase (EC 5.1.3.9), no gene assigned.
- Adenosine + H2O => Adenine + D-Ribose in the cytosol. Adenosine hydrolase (EC 3.2.2.8), encoded by WP_084427704.1.
- ATP + D-Ribose => ADP + H+ + Alpha-D-Ribose 5-phosphate in the cytosol. Ribokinase (EC 2.7.1.15), encoded by WP_084428167.1 or WP_084428210.1 or WP_084430625.1 or WP_084432521.1.
- Methanol + NAD+ <=> Formaldehyde + H+ + NADH in the cytosol. Alcohol dehydrogenase (methanol) (EC 1.1.1.244), encoded by WP_084430598.1.
- D-Glyceraldehyde + H+ + NADH <=> Glycerol + NAD+ in the cytosol. Alcohol dehydrogenase (glycerol) (EC 1.1.1.72), encoded by WP_084425821.1.
- ATP + Glycerol => ADP + Glycerol 3-phosphate + H+ in the cytosol. Glycerol kinase (EC 2.7.1.30), encoded by WP_033384401.1 or WP_084424195.1.
- NAD+ + Butanol <=> Butanal + H+ + NADH in the cytosol. Alcohol dehydrogenase (butanol) (EC 1.1.1, 1.1.1.-), encoded by WP_084430598.1.
- Butanal + H2O + NAD+ => Butyrate (n-C4:0) + 2 H+ + NADH in the cytosol. Aldehyde dehydrogenase (butanal, NAD), encoded by WP_084426084.1.
- Acetyl-CoA + Butyrate (n-C4:0) => Acetate + Butanoyl-CoA in the cytosol. Acetyl-CoA:butyrate-CoA transferase (EC 2.8.3.8), encoded by WP_084428676.1 and WP_084428700.1.
- H2O + NAD+ + Phenylacetaldehyde <=> 2 H+ + NADH + Phenylacetic acid in the cytosol. Aldehyde dehydrogenase (phenylacetaldehyde, NAD) (EC 1.2.1.5), encoded by WP_084434628.1.
- ATP + CoA + Phenylacetic acid => AMP + Phenylacetyl-CoA + Diphosphate in the cytosol. Phenylacetate-CoA ligase (EC 6.2.1.30), encoded by WP_084428486.1 or WP_084434809.1.
- H+ + NADPH + O2 + Phenylacetyl-CoA => H2O + NADP+ + Ring 1,2-epoxyphenylacetyl-CoA in the cytosol. Ring 1,2-phenylacetyl-CoA epoxidase (NADPH), encoded by WP_033389112.1 and WP_033389113.1 and WP_084432945.1 and WP_084432946.1 and WP_084432947.1.
- Ring 1,2-epoxyphenylacetyl-CoA <=> 2-oxepin-2(3H)-ylideneacetyl-CoA in the cytosol. Ring 1,2-epoxyphenylacetyl-CoA isomerase (oxepin-CoA forming), encoded by WP_084432949.1.
- 2-oxepin-2(3H)-ylideneacetyl-CoA + 2 H2O + NADP+ => 3-oxo-5,6-dehydrosuberyl-CoA + 2 H+ + NADPH in the cytosol. Oxepin-CoA hydrolase/ 3-oxo-5,6-dehydrosuberyl-CoA semialdehyde dehydrogenase (NADP+), encoded by WP_084432948.1.
- 3-oxo-5,6-dehydrosuberyl-CoA + CoA => 2,3-dehydroadipyl-CoA + Acetyl-CoA in the cytosol. 3-oxo-5,6-dehydrosuberyl-CoA thiolase (EC 2.3.1.223), encoded by WP_084432949.1 and WP_084432951.1.
- 2,3-dehydroadipyl-CoA + H2O <=> (3S)-3-Hydroxyadipyl-CoA in the cytosol. 2,3-dehydroadipyl-CoA hydratase (EC 4.2.1.17), encoded by WP_084428693.1 or WP_084432794.1.
- (3S)-3-Hydroxyadipyl-CoA + NAD+ <=> H+ + NADH + 3-Oxoadipyl-CoA in the cytosol. 3-hydroxyadipyl-CoA dehydrogenase (NAD+) (EC 1.1.1.35), encoded by WP_084431083.1.
- Acetyl-CoA + Hexanoate (n-C6:0) => Acetate + Hexanoyl-CoA (n-C6:0CoA) in the cytosol. Acetyl-CoA:hexanoate-CoA transferase (EC 2.8.3.8), encoded by WP_084428676.1 and WP_084428700.1.
- H2O + NADP+ + Propanal => 2 H+ + NADPH + Propionate (n-C3:0) in the cytosol. Aldehyde dehydrogenase (propanal, NADP), encoded by WP_084434116.1.
- ATP + CoA + Propionate (n-C3:0) => ADP + Phosphate + Propanoyl-CoA in the cytosol. Acetate-CoA ligase (ADP-forming) (EC 6.2.1.13), encoded by WP_084427497.1.
- H2O + Oxaloacetate + Propanoyl-CoA => 2-Methylcitrate + CoA + H+ in the cytosol. 2-methylcitrate synthase (EC 2.3.3.5), encoded by WP_084425127.1.
- 2-Methylcitrate => Cis-2-Methylaconitate + H2O in the cytosol. 2-methylcitrate dehydratase (EC 4.2.1.79), no gene assigned.
- Cis-2-Methylaconitate + H2O <=> Methylisocitrate in the cytosol. 2-methylisocitrate dehydratase (EC 4.2.1.99), encoded by WP_084430271.1.
- Phosphate + Propanoyl-CoA => CoA + Propanoyl phosphate in the cytosol. Phosphate acetyltransferase (EC 2.3.1.8), no gene assigned.
- ADP + Propanoyl phosphate <=> ATP + Propionate (n-C3:0) in the cytosol. Propionate kinase (EC 2.7.2.15), encoded by WP_084425589.1 or WP_084427876.1 or WP_084434730.1.
- Allantoate + 2 H+ + 2 H2O => CO2 + 2 Ammonium + (-)-Ureidoglycolate in the cytosol. Allantoate amidohydrolase (EC 3.5.3.9), encoded by WP_033381982.1.
- N-Acetyl-D-mannosamine + ATP => N-Acetyl-D-mannosamine 6-phosphate + ADP + H+ in the cytosol. N-acetyl-D-mannosamine kinase (EC 2.7.1.60), encoded by WP_084431361.1.
- L-Arabinose <=> L-Ribulose in the cytosol. L-arabinose isomerase (EC 5.3.1.4), encoded by WP_084425040.1.
- ATP + L-Ribulose => ADP + H+ + L-Ribulose 5-phosphate in the cytosol. L-ribulokinase (L-ribulose) (EC 2.7.1.16), encoded by WP_033392077.1 or WP_084428476.1.
- L-Ribulose 5-phosphate <=> D-Xylulose 5-phosphate in the cytosol. L-ribulose-phosphate 4-epimerase (EC 5.1.3.4), encoded by WP_033392076.1.
- L-Arginine + H2O => L-Citrulline + Ammonium in the cytosol. Arginine deiminase (EC 3.5.3.6), encoded by WP_051894996.1 or WP_084426439.1.
- L-ascorbate-6-phosphate + H2O => 3-keto-L-gulonate-6-phosphate + H+ in the cytosol. L-ascorbate 6-phosphate lactonase (EC 3.1.1.-), encoded by WP_084426935.1 or WP_084432742.1.
- 3-keto-L-gulonate-6-phosphate + H+ => CO2 + L-Xylulose 5-phosphate in the cytosol. 3-keto-L-gulonate 6-phosphate decarboxylase (EC 4.1.1.85), no gene assigned.
- L-Xylulose 5-phosphate => L-Ribulose 5-phosphate in the cytosol. L-xylulose 5-phosphate 3-epimerase (EC 5.1.3.22), encoded by WP_084430118.1.
- H2O + 6pgg c => D-Glucose 6-phosphate + D-Glucose in the cytosol. 6-phospho-beta-glucosidase, encoded by WP_084424701.1.
- H2O + Cyclic diguanosine monophosphate => H+ + 5-Phosphoguanylyl(3->5)guanosine in the cytosol. 3,5-cyclic-nucleotide phosphodiesterase, encoded by WP_033384682.1 or WP_084426575.1 or WP_084428148.1 or WP_084430749.1 or WP_084430888.1 or WP_084433364.1 or WP_084433444.1.
- Cytidine + H2O => Cytosine + D-Ribose in the cytosol. Cytidine hydrolase (EC 3.2.2.8), encoded by WP_084427704.1 or WP_084429906.1.
- ATP + Deoxyribose => 2-Deoxy-D-ribose 5-phosphate + ADP + H+ in the cytosol. Deoxyribokinase (EC 2.7.1.15), encoded by WP_084432521.1.
- 2-Deoxy-D-ribose 5-phosphate => Acetaldehyde + Glyceraldehyde 3-phosphate in the cytosol. Deoxyribose-phosphate aldolase (EC 4.1.2.4), encoded by WP_033394200.1.
- D-tartrate => H2O + Oxaloacetate in the cytosol. D(-)-tartrate dehydratase (EC 4.2.1.81), encoded by WP_084432515.1.
- L-Fucose <=> L-fuculose in the cytosol. L-fucose isomerase (EC 5.3.1.3), encoded by WP_084428477.1.
- ATP + L-fuculose => ADP + L-Fuculose 1-phosphate + H+ in the cytosol. L-fuculokinase (EC 2.7.1.51), no gene assigned.
- ATP + D-Fructose 1-phosphate => ADP + D-Fructose 1,6-bisphosphate + H+ in the cytosol. Fructose-1-phosphate kinase (EC 2.7.1.56), encoded by WP_084425646.1 or WP_084431272.1.
- D-Galactonate => 2-Dehydro-3-deoxy-D-galactonate + H2O in the cytosol. Galactonate dehydratase (EC 4.2.1.6), encoded by WP_033393276.1.
- 2-Dehydro-3-deoxy-D-galactonate + ATP => 2-Dehydro-3-deoxy-D-galactonate 6-phosphate + ADP + H+ in the cytosol. 2-dehydro-3-deoxygalactonokinase (EC 2.7.1.58), no gene assigned.
- H2O + Melibiose => D-Galactose + D-Glucose in the cytosol. A-galactosidase (melibiose) (EC 3.2.1.22), encoded by WP_084429827.1 or WP_084431244.1 or WP_084432450.1.
- ATP + D-Galactose <=> ADP + Alpha-D-Galactose 1-phosphate + H+ in the cytosol. Galactokinase (EC 2.7.1.6), encoded by WP_084432474.1.
- D-Glucarate => 5-Dehydro-4-deoxy-D-glucarate + H2O in the cytosol. Glucarate dehydratase (EC 4.2.1.40), encoded by WP_084432507.1.
- 5-Dehydro-4-deoxy-D-glucarate => 2-Hydroxy-3-oxopropanoate + Pyruvate in the cytosol. 5-dehydro-4-deoxyglucarate aldolase (EC 4.1.2.20), no gene assigned.
- Hydroxypyruvate <=> 2-Hydroxy-3-oxopropanoate in the cytosol. Hydroxypyruvate isomerase (EC 5.3.1.22), encoded by WP_084428539.1 or WP_084433210.1.
- 2-Hydroxy-3-oxopropanoate + H+ + NADH <=> (R)-Glycerate + NAD+ in the cytosol. Tartronate semialdehyde reductase (EC 1.1.1.60), encoded by WP_084424277.1 or WP_084429349.1 or WP_084429350.1 or WP_084429967.1 or WP_084433969.1.
- Galactitol 1-phosphate + NAD+ <=> H+ + NADH + D-Tagatose 6-phosphate in the cytosol. Galactitol-1-phosphate dehydrogenase (EC 1.1.1.251, 1.1.1.), encoded by WP_084431323.1.
- ATP + D-Tagatose 6-phosphate => ADP + H+ + D-Tagatose 1,6-biphosphate in the cytosol. Phosphofructokinase (EC 2.7.1.56), encoded by WP_084424381.1 or WP_084425646.1.
- H+ + Hydroxypyruvate + NADH => (R)-Glycerate + NAD+ in the cytosol. Hydroxypyruvate reductase (NADH) (EC 1.1.1.81), encoded by WP_084425660.1 or WP_084428540.1 or WP_084430649.1 or WP_084430650.1.
- H+ + Hydroxypyruvate + NADPH => (R)-Glycerate + NADP+ in the cytosol. Hydroxypyruvate reductase (NADPH) (EC 1.1.1.81), encoded by WP_084430649.1 or WP_084430650.1.
- Myo-Inositol + NADP+ <=> H+ + NADPH + 2-Inosose in the cytosol. Ketoinositol reductase, encoded by WP_033382208.1 or WP_084425354.1.
- H2O + Lactose => D-Galactose + D-Glucose in the cytosol. B-galactosidase (EC 3.2.1.23), encoded by WP_084425687.1 or WP_084429938.1 or WP_084431248.1 or WP_084432453.1 or WP_084434840.1.
- H2O + Lactose => D-Galactose + D-Glucose in the periplasm. B-galactosidase (EC 3.2.1.23), encoded by WP_084424507.1 or WP_084431248.1.
- D-Malate + NAD+ => CO2 + NADH + Pyruvate in the cytosol. Malate decarboxylating oxidoreductase (decarboxylating) (EC 1.1.1.83), encoded by WP_084429945.1.
- Succinyl-CoA => (S)-Methylmalonyl-CoA in the cytosol. Methylmalonyl-CoA mutase, encoded by WP_084430452.1.
- (R)-Methylmalonyl-CoA <=> (S)-Methylmalonyl-CoA in the cytosol. Methylmalonyl-CoA epimerase (EC 5.1.99.1), encoded by WP_033380792.1 or WP_084434131.1.
- Succinyl-CoA => (R)-Methylmalonyl-CoA in the cytosol. Methylmalonyl-CoA mutase (EC 5.4.99.2), encoded by WP_084430452.1 or (WP_084424329.1 and WP_084426187.1) or (WP_084426056.1 and WP_084426058.1).
- 2-Phosphoglycolate + H2O => Glycolate + Phosphate in the cytosol. Phosphoglycolate phosphatase (EC 3.1.3.18), encoded by WP_051896881.1 or WP_084426962.1 or WP_084430661.1 or WP_084430806.1 or WP_084433902.1.
- Glycolate + Ubiquinone-8 => Glyoxylate + Ubiquinol-8 in the cytosol. Glycolate oxidase, encoded by WP_084428164.1.
- Glycolate + Menaquinone 8 => Glyoxylate + Menaquinol 8 in the cytosol. Glycolate oxidase, encoded by WP_084428164.1.
- 2-Demethylmenaquinone 8 + Glycolate => 2-Demethylmenaquinol 8 + Glyoxylate in the cytosol. Glycolate oxidase, encoded by WP_084428164.1.
- D-Mannose 1-phosphate <=> D-Mannose 6-phosphate in the cytosol. Phosphomannomutase (EC 5.4.2.8), encoded by WP_033387988.1 or WP_084425937.1 or WP_084426066.1 or WP_084426301.1.
- H2O + D-Mannose 6-phosphate => D-Mannose + Phosphate in the cytosol. Mannose 6-phosphate phosphatase, encoded by WP_084434675.1.
- ATP + D-Mannose => ADP + H+ + D-Mannose 6-phosphate in the cytosol. Hexokinase (D-mannose:ATP) (EC 2.7.1.7), no gene assigned.
- L-Rhamnose <=> L-Rhamnulose in the cytosol. L-rhamnose isomerase (EC 5.3.1.14), encoded by WP_084433229.1.
- ATP + L-Rhamnulose => ADP + H+ + L-Rhamnulose 1-phosphate in the cytosol. Rhamnulokinase (EC 2.7.1.5), encoded by WP_084433233.1.
- H2O + Sucrose => D-Fructose + D-Glucose in the cytosol. Sucrose hydrolyzing enzyme (EC 3.2.1.48), no gene assigned.
- UDPglucose <=> UDPgalactose in the cytosol. UDPglucose 4-epimerase (EC 5.1.3.2), encoded by WP_084426528.1 or WP_084426690.1 or WP_084429473.1 or WP_084432472.1 or WP_084433006.1.
- H2O + Uridine => D-Ribose + Uracil in the cytosol. Uridine hydrolase (EC 3.2.2.3), encoded by WP_084427704.1 or WP_084429906.1.
- (S)-3-Methyl-2-oxopentanoate + CoA + Ferredoxin (oxidized form 4:2) <=> CO2 + H+ + 2-Methylbutanoyl-CoA + Ferredoxin (reduced form 4:2) in the cytosol. 3-methyl-2-oxopentanoate dehydrogenase (ferredoxin), no gene assigned.
- D-Xylose <=> D-Xylulose in the cytosol. Xylose isomerase (EC 5.3.1.5), encoded by WP_084430294.1.
- ATP + D-Xylulose => ADP + H+ + D-Xylulose 5-phosphate in the cytosol. Xylulokinase (EC 2.7.1.17), encoded by WP_084425531.1 or WP_084434430.1.
- Formyl-CoA + Oxalate <=> Formate + Oxalyl-CoA in the cytosol. Formyl-CoA Transferase (EC 2.8.3.16), encoded by WP_084429999.1.
- H+ + Oxalyl-CoA => CO2 + Formyl-CoA in the cytosol. Oxalyl-CoA decarboxylase (EC 4.1.1.8), no gene assigned.

Genes: WP_033384403.1, WP_033381463.1, WP_084430028.1, WP_084425523.1, WP_084425336.1, WP_084429366.1, WP_033388586.1, WP_084424701.1, WP_084427497.1, WP_033389961.1, WP_084427704.1, WP_033382294.1, WP_084429238.1, WP_084430598.1, WP_084425821.1, WP_084434628.1, WP_084424268.1, WP_084425598.1, WP_084426084.1, WP_084428685.1, WP_084431506.1, WP_084434116.1, WP_033381982.1, WP_084432806.1, WP_084431361.1, WP_084425040.1, WP_051894996.1, WP_084426439.1, WP_084426935.1, WP_084432742.1, WP_084428676.1, WP_084428700.1, WP_033384682.1, WP_084426575.1, WP_084428148.1, WP_084430749.1, WP_084430888.1, WP_084433364.1, WP_084433444.1, WP_084429906.1, WP_084428693.1, WP_084432794.1, WP_084431688.1, WP_084432521.1, WP_033394200.1, WP_084432515.1, WP_084428477.1, WP_084428536.1, WP_084429999.1, WP_084425646.1, WP_084431272.1, WP_033386453.1, WP_033393276.1, WP_084432474.1, WP_084429827.1, WP_084431244.1, WP_084432450.1, WP_084432507.1, WP_084431323.1, WP_084428164.1, WP_033384401.1, WP_084424195.1, WP_084429769.1, WP_084431083.1, WP_084429240.1, WP_084428725.1, WP_084428733.1, WP_084428539.1, WP_084433210.1, WP_084425660.1, WP_084428540.1, WP_084430649.1, WP_084430650.1, WP_033382208.1, WP_084425354.1, WP_084425687.1, WP_084429938.1, WP_084431248.1, WP_084432453.1, WP_084434840.1, WP_084424507.1, WP_084424901.1, WP_084429945.1, WP_033387988.1, WP_033389701.1, WP_033394023.1, WP_084430479.1, WP_084428542.1, WP_084431096.1, WP_084425127.1, WP_084430271.1, WP_033380792.1, WP_084434131.1, WP_084430452.1, WP_084424329.1, WP_084426187.1, WP_084426056.1, WP_084426058.1, WP_084434675.1, WP_084430493.1, WP_084430781.1, WP_084434316.1, WP_084432948.1, WP_084432949.1, WP_084432951.1, WP_033389112.1, WP_033389113.1, WP_084432945.1, WP_084432946.1, WP_084432947.1, WP_084428486.1, WP_084434809.1, WP_084424381.1, WP_051896881.1, WP_084426962.1, WP_084430661.1, WP_084430806.1, WP_084433902.1, WP_033393955.1, WP_084424430.1, WP_084425937.1, WP_084426066.1, WP_084426301.1, WP_084425589.1, WP_084427876.1, WP_084434730.1, WP_084428167.1, WP_084428210.1, WP_084430625.1, WP_033392077.1, WP_084428476.1, WP_033392076.1, WP_084433229.1, WP_084433233.1, WP_033384959.1, WP_084428173.1, WP_037272859.1, WP_084424277.1, WP_084429349.1, WP_084429350.1, WP_084429967.1, WP_084433969.1, WP_084426528.1, WP_084426690.1, WP_084429473.1, WP_084432472.1, WP_084433006.1, WP_084430118.1, WP_084430294.1, WP_084425531.1, WP_084434430.1